Pathway: Mismatch repair - Clavibacter zhangzhiyongii
KEGG pathway czh03430
Organism: Clavibacter zhangzhiyongii (Prokaryotes > Bacteria > Actinomycetota > Clavibacter)
Genes are placed on KEGG's reference pathway by orthology. The organism may not use every step.
Class: Genetic Information Processing > Replication and repair

Genes:
* H9X71_05615: ATP-dependent helicase [K03657; EC 5.6.2.4]
* H9X71_05630: ATP-dependent helicase [K03657; EC 5.6.2.4]
* H9X71_12715: UvrD-helicase domain-containing protein [K03657; EC 5.6.2.4]
* H9X71_11250: exodeoxyribonuclease VII large subunit [K03601; EC 3.1.11.6]
* H9X71_11255: exodeoxyribonuclease VII small subunit [K03602; EC 3.1.11.6]
* H9X71_14720: single-stranded DNA-binding protein [K03111]
* dnaE (H9X71_09320): DNA polymerase III subunit alpha [K02337; EC 2.7.7.7]
* dnaN (H9X71_00010): DNA polymerase III subunit beta [K02338; EC 2.7.7.7]
* H9X71_04125: DNA polymerase III subunit gamma and tau [K02343; EC 2.7.7.7]
* holA (H9X71_07420): DNA polymerase III subunit delta [K02340; EC 2.7.7.7]
* H9X71_04275: DNA polymerase III subunit delta' [K02341; EC 2.7.7.7]
* H9X71_08615: 3'-5' exonuclease [K02342; EC 2.7.7.7]
* H9X71_11225: 3'-5' exonuclease [K02342; EC 2.7.7.7]
* ligA (H9X71_06675): NAD-dependent DNA ligase LigA [K01972; EC 6.5.1.2]
